Pathway: Teichoic acid biosynthesis - Planococcus liqunii
KEGG pathway pliq00552
Organism: Planococcus liqunii (Prokaryotes > Bacteria > Bacilli > Planococcus)
The steps and any description are KEGG's general ones. This genome's genes are matched to them by orthology.
Only part of this genome's gene assignments is listed here.
Class: Metabolism > Glycan biosynthesis and metabolism

Teichoic acids (TAs) are a class of cell surface glycopolymers found in the cell wall of Gram-positive bacteria. They are anionic polymers consisting of glycerol phosphate (GroP) or ribitol phosphate (RboP) repeat units linked by phosphodiester bonds. There are two types of teichoic acids: wall teichoic acid (WTA), which is attached to peptidoglycan by a disaccharide linkage unit, and lipoteichoic acid (LTA), which is attached to the plasma membrane by the Glc-DAG anchor. The repat units of both WTA and LTA may further be modified by glycosyl residues and/or D-alanine esters, generating structural variations.

Reactions
  di-trans,poly-cis-Undecaprenyl diphosphate => di-trans,poly-cis-Undecaprenyl phosphate. di-trans,poly-cis-Undecaprenyl diphosphate + H2O <=> di-trans,poly-cis-Undecaprenyl phosphate + Orthophosphate (R05627, EC 3.6.1.27). Catalysed by undecaprenyl-diphosphatase: QWY22_09580, QWY22_18620.
  UDP-N-acetyl-D-glucosamine + di-trans,poly-cis-Undecaprenyl phosphate => N-Acetyl-alpha-D-glucosaminyl-diphospho-ditrans,octacis-undecaprenol. UDP-N-acetyl-D-glucosamine + di-trans,poly-cis-Undecaprenyl phosphate <=> N-Acetyl-alpha-D-glucosaminyl-diphospho-ditrans,octacis-undecaprenol + UMP (R12859, EC 2.7.8.33). Catalysed by UDP-GlcNAc:undecaprenyl-phosphate/decaprenyl-phosphate GlcNAc-1-phosphate transferase: QWY22_13985.
  N-Acetyl-alpha-D-glucosaminyl-diphospho-ditrans,octacis-undecaprenol + UDP-N-acetyl-D-mannosamine => N-Acetyl-beta-D-mannosaminyl-(1->4)-N-acetyl-alpha-D-glucosaminyl-diphospho-ditrans,octacis-undecaprenol. UDP-N-acetyl-D-mannosamine + N-Acetyl-alpha-D-glucosaminyl-diphospho-ditrans,octacis-undecaprenol <=> N-Acetyl-beta-D-mannosaminyl-(1->4)-N-acetyl-alpha-D-glucosaminyl-diphospho-ditrans,octacis-undecaprenol + UDP (R06129, EC 2.4.1.187). Catalysed by N-acetylglucosaminyldiphosphoundecaprenol N-acetyl-beta-D-mannosaminyltransferase: QWY22_14510, QWY22_15300.
  N-Acetyl-beta-D-mannosaminyl-(1->4)-N-acetyl-alpha-D-glucosaminyl-diphospho-ditrans,octacis-undecaprenol + CDP-glycerol => 4-O-[(2R)-1-Glycerophospho]-N-acetyl-beta-D-mannosaminyl-(1->4)-N-acetyl-alpha-D-glucosaminyl-diphospho-ditrans,octacis-undecaprenol. CDP-glycerol + N-Acetyl-beta-D-mannosaminyl-(1->4)-N-acetyl-alpha-D-glucosaminyl-diphospho-ditrans,octacis-undecaprenol <=> CMP + 4-O-[(2R)-1-Glycerophospho]-N-acetyl-beta-D-mannosaminyl-(1->4)-N-acetyl-alpha-D-glucosaminyl-diphospho-ditrans,octacis-undecaprenol (R12860, EC 2.7.8.44). Catalysed by teichoic acid glycerol-phosphate primase: QWY22_14550.
  CDP-glycerol + 4-O-[(2R)-1-Glycerophospho]-N-acetyl-beta-D-mannosaminyl-(1->4)-N-acetyl-alpha-D-glucosaminyl-diphospho-ditrans,octacis-undecaprenol => PolyGroP-WTA. n CDP-glycerol + 4-O-[(2R)-1-Glycerophospho]-N-acetyl-beta-D-mannosaminyl-(1->4)-N-acetyl-alpha-D-glucosaminyl-diphospho-ditrans,octacis-undecaprenol <=> n CMP + PolyGroP-WTA (R12861, EC 2.7.8.12). Catalysed by CDP-glycerol glycerophosphotransferase: QWY22_10530, QWY22_14540.
  UDP-N-acetyl-alpha-D-glucosamine => UDP-2-acetamido-4-dehydro-2,6-dideoxyglucose. UDP-N-acetyl-alpha-D-glucosamine <=> UDP-2-acetamido-4-dehydro-2,6-dideoxyglucose + H2O (R10266, EC 4.2.1.135). Catalysed by UDP-N-acetylglucosamine 4,6-dehydratase: QWY22_14285, QWY22_14925, QWY22_15135.
  Phosphatidylglycerol + Glc2-DAG => GroP-Glc2DAG. Phosphatidylglycerol + Glc2-DAG <=> 1,2-Diacyl-sn-glycerol + GroP-Glc2DAG (R12900, EC 2.7.8.20). Catalysed by lipoteichoic acid synthase: QWY22_03990, QWY22_08435, QWY22_11045.
  Phosphatidylglycerol + GroP-Glc2DAG => Polyglycerolphosphate lipoteichoic acid. n Phosphatidylglycerol + GroP-Glc2DAG <=> n 1,2-Diacyl-sn-glycerol + Polyglycerolphosphate lipoteichoic acid (R12901). Catalysed by lipoteichoic acid synthase: QWY22_03990, QWY22_08435, QWY22_11045.
  Phosphatidylglycerol + GroP-Gal-Glc-DAG => Polyglycerolphosphate lipoteichoic acid. n Phosphatidylglycerol + GroP-Gal-Glc-DAG <=> n 1,2-Diacyl-sn-glycerol + Polyglycerolphosphate lipoteichoic acid (R12813). Catalysed by lipoteichoic acid synthase: QWY22_03990, QWY22_08435, QWY22_11045.

Other genes on the map
  QWY22_14315: LCP family protein [K01005; EC 2.7.8.-]
